Alpha-ribazole biosynthesis in Xenorhabdus nematophila ATCC 19061

Class: Nucleoside biosynthesis. Proteins placed by automatic annotation (unreviewed entries).

Sub-pathway: alpha-ribazole from 5,6-dimethylbenzimidazole
Step 1 of 2: nicotinate-nucleotide--dimethylbenzimidazole phosphoribosyltransferase (EC 2.4.2.21). Genes: cobT (XNC1_1169, D3V942)
  5,6-dimethylbenzimidazole + nicotinate beta-D-ribonucleotide = alpha-ribazole 5'-phosphate + nicotinate + H(+) [RHEA:11196]
